Menaquinone biosynthesis in Marine Group I thaumarchaeote SCGC AAA799-D11

Class: Quinol/quinone metabolism. Proteins placed by automatic annotation (unreviewed entries).

Member: cyclic dehypoxanthinyl futalosine synthase (EC 1.21.98.1). Genes: cofH (AAA799D11_00528, A0A087RTZ9)
  dehypoxanthine futalosine + S-adenosyl-L-methionine = cyclic dehypoxanthinylfutalosinate + 5'-deoxyadenosine + L-methionine + H(+) [RHEA:33083]
